Organism: Trifolium pratense
Source: MapMan bin assignment (PLAZA 5.0)

Genes assigned to this bin (1):
- TPR.G3671

MapMan bin: Multi-process regulation > UPR (Unfolded Protein Response) signalling > S1P/S2P-bZIP17/28 pathway > regulatory co-chaperone (BAG7)
Identifier: 27.11.2.4
Parent bin: Multi-process regulation > UPR (Unfolded Protein Response) signalling > S1P/S2P-bZIP17/28 pathway
